RNA biosynthesis > RNA polymerase III-dependent transcription > TFIIIb transcription factor complex > component BRF1
Zoysia japonica ssp. nagirizaki, MapMan bin assignment (PLAZA 5.0)

Identifier: 15.4.3.1
Parent bin: RNA biosynthesis > RNA polymerase III-dependent transcription > TFIIIb transcription factor complex

Genes assigned to this bin (1):
- Zjn_sc00006.1.g07740.1.sm.mkhc
